Pyrimidine biosynthesis in Gracilinema caldarium DSM 7334

Genome GCF_000219725.1 (Spirochaetota); 9 of 10 orthologous groups present.

- PyrB, Asparta (COG0540; Hte carbamoyltransferase, catalytic subunit): SPICA_RS12930 (WP_013969929.1, 309 aa)
- AllB, Dihydroorotase (COG0044; EC 3.5.2.3): SPICA_RS15075 (WP_013969931.1, 450 aa)
- PyrD, Dihydroorotate dehydrogenase (COG0167; EC 1.3.5.2): SPICA_RS09945 (WP_013969376.1, 326 aa), SPICA_RS12965 (WP_013969934.1, 308 aa)
- PyrE, Orotate phosphoribosyltransferase (COG0461; EC 2.4.2.10): SPICA_RS12970 (WP_013969935.1, 207 aa)
- PyrF, Orotidine-5'-phosphate decarboxylase (COG0284; EC 4.1.1.23): SPICA_RS12955 (WP_013969932.1, 334 aa)
- Adk, Adenylate kinase (COG0563; EC 2.7.4.3): SPICA_RS10050 (WP_013969397.1, 209 aa)
- PyrH, Uridylate kinase (COG0528; EC 2.7.4.22): SPICA_RS03345 (WP_013968129.1, 227 aa)
- Ndk, Nucleoside diphosphate kinase (COG0105; EC 2.7.4.6): SPICA_RS02530 (WP_013967969.1, 147 aa), SPICA_RS04235 (WP_013968299.1, 394 aa)
- PyrG, CTP synthase (UTP-ammonia lyase) (COG0504; EC 6.3.4.2): SPICA_RS13985 (WP_013970137.1, 544 aa)
Not found in this genome: PyrC (COG0418)
